Organism: Amycolatopsis keratiniphila. Proteins placed by automatic annotation (unreviewed entries).

Sub-pathway: chorismate from D-erythrose 4-phosphate and phosphoenolpyruvate
Step 1 of 7: 3-deoxy-7-phosphoheptulonate synthase (EC 2.5.1.54). Genes: aroF (AORI_1506, R4SKI9), aroF (AORI_2422, R4SQY1), aroF (AORI_3549, R4SRS7), aroF (AORI_5620, R4TCP1)
  D-erythrose 4-phosphate + phosphoenolpyruvate + H2O = 7-phospho-2-dehydro-3-deoxy-D-arabino-heptonate + phosphate [RHEA:14717]
Step 2 of 7: 3-dehydroquinate synthase (EC 4.2.3.4). Genes: aroB (AORI_2731, R4T3R7)
  7-phospho-2-dehydro-3-deoxy-D-arabino-heptonate = 3-dehydroquinate + phosphate [RHEA:21968]
Step 3 of 7: 3-dehydroquinate dehydratase (EC 4.2.1.10). Genes: aroQ (AORI_2732, R4SP52)
  3-dehydroquinate = 3-dehydroshikimate + H2O [RHEA:21096]
Step 4 of 7: shikimate dehydrogenase (NADP(+)) (EC 1.1.1.25). Genes: aroE (AORI_3513, R4T629)
  shikimate + NADP(+) = 3-dehydroshikimate + NADPH + H(+) [RHEA:17737]
Step 5 of 7: shikimate kinase (EC 2.7.1.71). Genes: aroK (AORI_2729, R4SYR5)
  shikimate + ATP = 3-phosphoshikimate + ADP + H(+) [RHEA:13121]
Step 6 of 7: 3-phosphoshikimate 1-carboxyvinyltransferase (EC 2.5.1.19). Genes: aroA (AORI_5035, R4SW81), aroA (AORI_6557, R4T2S0)
  3-phosphoshikimate + phosphoenolpyruvate = 5-O-(1-carboxyvinyl)-3-phosphoshikimate + phosphate [RHEA:21256]
Step 7 of 7: chorismate synthase (EC 4.2.3.5). Genes: aroC (AORI_2728, R4SRT7)
  5-O-(1-carboxyvinyl)-3-phosphoshikimate = chorismate + phosphate [RHEA:21020]

Pathway: chorismate biosynthesis (metabolic intermediate biosynthesis) in Amycolatopsis keratiniphila.
